# CCT5
Organism: Homo sapiens

Predicted complexes listed under this subunit:
1. APEX1, CCT5, IK, SMU1, TRMT2A [hu.MAP2]
2. CRYAA, CRYAB, HSPB1, CCT5, HSPB3, TPSAB1, HSPB2, DEF8, HSPB8, GTF3C3 [Compleat, NetworkBlast]